# One carbon pool by folate - Leptopilina heterotoma
KEGG pathway lht00670
Organism: Leptopilina heterotoma (Eukaryotes > Animals > Insects > Hymenoptera)
Derived from the reference map by orthology, which does not show that the pathway is active here.
Only part of this genome's gene assignments is listed here.
Class: Metabolism > Metabolism of cofactors and vitamins

C1-unit interconversion, eukaryotes (module M00141, complete in this genome)
(1) Tetrahydrofolate <=> 5,10-Methylenetetrahydrofolate. 5,10-Methylenetetrahydrofolate + Glycine + H2O <=> Tetrahydrofolate + L-Serine (R00945, EC 2.1.2.1). Catalysed by glycine hydroxymethyltransferase: Shmt (122504390).
(2) 5,10-Methylenetetrahydrofolate <=> 5,10-Methenyltetrahydrofolate. 5,10-Methylenetetrahydrofolate + NADP+ <=> 5,10-Methenyltetrahydrofolate + NADPH (R01220, EC 1.5.1.5). Catalysed by methylenetetrahydrofolate dehydrogenase (NADP+) / methenyltetrahydrofolate cyclohydrolase / formyltetrahydrofolate synthetase: pug (122511578). Alternatively: 5,10-Methylenetetrahydrofolate + NAD+ <=> 5,10-Methenyltetrahydrofolate + NADH (R01218, EC 1.5.1.15). Catalysed by methylenetetrahydrofolate dehydrogenase(NAD+) / 5,10-methenyltetrahydrofolate cyclohydrolase: Nmdmc (122512661).
(3) 5,10-Methenyltetrahydrofolate <=> 10-Formyltetrahydrofolate. 5,10-Methenyltetrahydrofolate + H2O <=> 10-Formyltetrahydrofolate + H+ (R01655, EC 3.5.4.9). Catalysed by methylenetetrahydrofolate dehydrogenase (NADP+) / methenyltetrahydrofolate cyclohydrolase / formyltetrahydrofolate synthetase: pug; methylenetetrahydrofolate dehydrogenase(NAD+) / 5,10-methenyltetrahydrofolate cyclohydrolase: Nmdmc.
(4) 10-Formyltetrahydrofolate <=> Tetrahydrofolate. Tetrahydrofolate + Formate + ATP <=> ADP + Orthophosphate + 10-Formyltetrahydrofolate (R00943, EC 6.3.4.3). Catalysed by methylenetetrahydrofolate dehydrogenase (NADP+) / methenyltetrahydrofolate cyclohydrolase / formyltetrahydrofolate synthetase: pug.

Methionine degradation (module M00035, complete in this genome)
(1) L-Methionine => S-Adenosyl-L-methionine. Orthophosphate + Diphosphate + S-Adenosyl-L-methionine <=> ATP + L-Methionine + H2O (R00177, EC 2.5.1.6). Catalysed by S-adenosylmethionine synthetase: Sam-S (122512068).
(2) S-Adenosyl-L-methionine => S-Adenosyl-L-homocysteine. S-Adenosyl-L-methionine + DNA cytosine <=> S-Adenosyl-L-homocysteine + 5-Methylcytosine in DNA (R04858, EC 2.1.1.37). Catalysed by DNA (cytosine-5)-methyltransferase 1: 122510470.
(3) S-Adenosyl-L-homocysteine => L-Homocysteine. S-Adenosyl-L-homocysteine + H2O <=> Adenosine + L-Homocysteine (R00192, EC 3.13.2.1). Catalysed by adenosylhomocysteinase: Ahcy (122498948), 122500244.
(4) L-Serine + L-Homocysteine => L-Cystathionine. L-Serine + L-Homocysteine <=> L-Cystathionine + H2O (R01290, EC 4.2.1.22). Catalysed by cystathionine beta-synthase: 122503341, 122503342, 122503374.

Further reactions
Sarcosine => Glycine. Sarcosine + Tetrahydrofolate + Electron-transferring flavoprotein <=> Glycine + 5,10-Methylenetetrahydrofolate + Reduced electron-transferring flavoprotein (R00611, EC 1.5.8.3). Catalysed by sarcosine dehydrogenase: 122508053.
L-Cystathionine => L-Cysteine. L-Cystathionine + H2O <=> L-Cysteine + Ammonia + 2-Oxobutanoate (R01001, EC 4.4.1.1). Catalysed by cystathionine gamma-lyase: Cth (122507744).
Betaine aldehyde => Betaine. Betaine aldehyde + NAD+ + H2O <=> Betaine + NADH + 2 H+ (R02565, EC 1.2.1.8). Catalysed by aldehyde dehydrogenase family 7 member A1: Aldh7A1 (122498710).
Betaine aldehyde => Betaine. Betaine aldehyde + NADP+ + H2O <=> Betaine + NADPH + 2 H+ (R02566, EC 1.2.1.8). Catalysed by aldehyde dehydrogenase family 7 member A1: Aldh7A1.
Tetrahydrofolate <=> 5,10-Methylenetetrahydrofolate. [Protein]-S8-aminomethyldihydrolipoyllysine + Tetrahydrofolate <=> Dihydrolipoylprotein + 5,10-Methylenetetrahydrofolate + Ammonia (R04125, EC 2.1.2.10). Catalysed by glycine cleavage system T protein (aminomethyltransferase): 122502804.
5,10-Methylenetetrahydrofolate <=> Dihydrofolate. dUMP + 5,10-Methylenetetrahydrofolate <=> Dihydrofolate + dTMP (R02101, EC 2.1.1.45). Catalysed by thymidylate synthase: Ts (122508636).
Dihydrofolate <=> Tetrahydrofolate. Tetrahydrofolate + NAD+ <=> Dihydrofolate + NADH + H+ (R00936, EC 1.5.1.3). Catalysed by dihydrofolate reductase: Dhfr (122502921).
Dihydrofolate <=> Tetrahydrofolate. Tetrahydrofolate + NADP+ <=> Dihydrofolate + NADPH + H+ (R00939, EC 1.5.1.3). Catalysed by dihydrofolate reductase: Dhfr.
5,10-Methenyltetrahydrofolate => Folinic acid. Folinic acid <=> 5,10-Methenyltetrahydrofolate + H2O (R02300, EC 2.1.2.10). Catalysed by glycine cleavage system T protein (aminomethyltransferase): 122502804.
Folinic acid => 5,10-Methenyltetrahydrofolate. ATP + Folinic acid + H+ <=> ADP + Orthophosphate + 5,10-Methenyltetrahydrofolate (R02301, EC 6.3.3.2). Catalysed by 5-formyltetrahydrofolate cyclo-ligase: Mthfs (122499456).
5,10-Methenyltetrahydrofolate => Tetrahydrofolate. 5'-Phosphoribosylglycinamide + 5,10-Methenyltetrahydrofolate + H2O <=> 5'-Phosphoribosyl-N-formylglycinamide + Tetrahydrofolate (R04326, EC 2.1.2.2). Catalysed by phosphoribosylamine--glycine ligase / phosphoribosylglycinamide formyltransferase / phosphoribosylformylglycinamidine cyclo-ligase: Gart (122512570).
10-Formyltetrahydrofolate => Tetrahydrofolate. 10-Formyltetrahydrofolate + NADP+ + H2O <=> Tetrahydrofolate + CO2 + NADPH + H+ (R00941, EC 1.5.1.6). Catalysed by formyltetrahydrofolate dehydrogenase: 122501116.
10-Formyltetrahydrofolate <=> Tetrahydrofolate. 10-Formyltetrahydrofolate + 5'-Phosphoribosylglycinamide <=> Tetrahydrofolate + 5'-Phosphoribosyl-N-formylglycinamide (R04325, EC 2.1.2.2). Catalysed by phosphoribosylamine--glycine ligase / phosphoribosylglycinamide formyltransferase / phosphoribosylformylglycinamidine cyclo-ligase: Gart.
10-Formyltetrahydrofolate <=> Tetrahydrofolate. 10-Formyltetrahydrofolate + 1-(5'-Phosphoribosyl)-5-amino-4-imidazolecarboxamide <=> Tetrahydrofolate + 1-(5'-Phosphoribosyl)-5-formamido-4-imidazolecarboxamide (R04560, EC 2.1.2.3). Catalysed by phosphoribosylaminoimidazolecarboxamide formyltransferase / IMP cyclohydrolase: 122500216.
Glycine + S-Adenosyl-L-methionine => Sarcosine + S-Adenosyl-L-homocysteine. S-Adenosyl-L-methionine + Glycine <=> S-Adenosyl-L-homocysteine + Sarcosine (R00367, EC 2.1.1.20). Catalysed by glycine N-methyltransferase: Gnmt (122501485).
L-Homocysteine => L-Methionine. S-Methyl-L-methionine + L-Homocysteine <=> 2 L-Methionine (R11063, EC 2.1.1.10). Catalysed by homocysteine S-methyltransferase: 122504854, 122504871.
Folate => Tetrahydrofolate. Tetrahydrofolate + 2 NAD+ <=> Folate + 2 NADH + 2 H+ (R00937, EC 1.5.1.3). Catalysed by dihydrofolate reductase: Dhfr.
Folate => Tetrahydrofolate. Tetrahydrofolate + 2 NADP+ <=> Folate + 2 NADPH + 2 H+ (R00940, EC 1.5.1.3). Catalysed by dihydrofolate reductase: Dhfr.
Folate <=> Dihydrofolate. Dihydrofolate + NAD+ <=> Folate + NADH + H+ (R02235, EC 1.5.1.3). Catalysed by dihydrofolate reductase: Dhfr.
Folate <=> Dihydrofolate. Dihydrofolate + NADP+ <=> Folate + NADPH + H+ (R02236, EC 1.5.1.3). Catalysed by dihydrofolate reductase: Dhfr.

Other genes on the map
122507107: glycine dehydrogenase (decarboxylating), mitochondrial isoform X1 [K00281; EC 1.4.4.2]
122497844: dihydrolipoyl dehydrogenase, mitochondrial [K00382; EC 1.8.1.4]
ppl (122498990): glycine cleavage system H protein, mitochondrial [K02437]

Modules complete in this genome
Methionine degradation (M00035)
C1-unit interconversion, eukaryotes (M00141)
Cysteine biosynthesis, homocysteine + serine => cysteine (M00338)
Glycine cleavage system (M00621)
